LPS lipid A biosynthesis in Hymenobacter lapidarius

Class: Bacterial outer membrane biogenesis. Proteins placed by automatic annotation (unreviewed entries).

Member: UDP-3-O-(3-hydroxymyristoyl)glucosamine N-acyltransferase (EC 2.3.1.191). Genes: lpxD (BEN47_02630, A0A1G1T2X6)
  a UDP-3-O-[(3R)-3-hydroxyacyl]-alpha-D-glucosamine + a (3R)-hydroxyacyl-[ACP] = a UDP-2-N,3-O-bis[(3R)-3-hydroxyacyl]-alpha-D-glucosamine + holo-[ACP] + H(+) [RHEA:53836]
